Organism: Aphidius gifuensis. Proteins placed by automatic annotation (unreviewed entries).

Sub-pathway: xanthine from guanine
Step 1 of 1: guanine deaminase (EC 3.5.4.3). Genes: HCN44_009027 (A0A834XRR7)
  guanine + H2O + H(+) = xanthine + NH4(+) [RHEA:14665]

Pathway: guanine degradation (purine metabolism) in Aphidius gifuensis.
